Molybdopterin biosynthesis in Porphyrobacter LM 6

Genome GCF_001720465.1 (Alphaproteobacteria); 7 of 12 orthologous groups present.

- MoaA, GTP 3',8-cyclase MoaA (COG2896; EC 4.1.99.22): BG023_RS07210 (WP_083234597.1, 355 aa)
  GTP + AH2 + S-adenosyl-L-methionine = (8S)-3',8-cyclo-7,8-dihydroguanosine 5'-triphosphate + 5'-deoxyadenosine + L-methionine + A + H(+)
- MoaC, Molybdenum cofactor biosynthesis enzyme MoaC (COG0315; EC 4.6.1.17): BG023_RS09870 (WP_069310296.1, 157 aa)
  (8S)-3',8-cyclo-7,8-dihydroguanosine 5'-triphosphate = cyclic pyranopterin phosphate + diphosphate
- MoaE, Molybdopterin synthase catalytic subunit MoaE (COG0314; EC 2.8.1.12): BG023_RS07220 (WP_069311191.1, 148 aa)
  2 [molybdopterin-synthase sulfur-carrier protein]-C-terminal-Gly-aminoethanethioate + cyclic pyranopterin phosphate + H2O = molybdopterin + 2 [molybdopterin-synthase sulfur-carrier protein]-C-terminal Gly-Gly + 2 H(+)
- MoaD, Molybdopterin synthase sulfur carrier subunit MoaD (COG1977; EC 2.8.1.12): BG023_RS07215 (WP_069309862.1, 79 aa)
  2 [molybdopterin-synthase sulfur-carrier protein]-C-terminal-Gly-aminoethanethioate + cyclic pyranopterin phosphate + H2O = molybdopterin + 2 [molybdopterin-synthase sulfur-carrier protein]-C-terminal Gly-Gly + 2 H(+)
- MobA, Molybdopterin-guanine dinucleotide biosynthesis protein A (COG0746; EC 2.7.7.77): BG023_RS01460 (WP_069308875.1, 172 aa)
  Mo-molybdopterin + GTP + H(+) = Mo-molybdopterin guanine dinucleotide + diphosphate
- ThiF, Molybdopterin biosynthesis adenylyltransferase (COG0476; EC 2.7.7.80): BG023_RS00015 (WP_190315785.1, 257 aa)
  [molybdopterin-synthase sulfur-carrier protein]-C-terminal Gly-Gly + ATP + H(+) = [molybdopterin-synthase sulfur-carrier protein]-C-terminal Gly-Gly-AMP + diphosphate
- MoaB, Molybdopterin adenylyltransferase MoaB/MogA (COG0521; EC 2.7.7.75): BG023_RS10260 (WP_069310366.1, 176 aa)
  molybdopterin + ATP + H(+) = adenylyl-molybdopterin + diphosphate
Not found in this genome: ModA (COG0725), ModB (COG4149), ModC (COG4148), MobB (COG1763), MoeA (COG0303)
